Organism: Schizosaccharomyces pombe

Inferred computationally, by protein orthology, from the curated human pathway; names of forms and residue numbers follow that pathway's proteins.

Steps (the source gives no order):

Step 1. ZnT1 mediates the efflux of zinc from the cell
Inputs: Zn2+ [cytosol] + 2 H+ [extracellular region]
Outputs: 2 H+ [cytosol] + Zn2+ [extracellular region]
Catalyst: zhf1(1-507) [plasma membrane], zinc ion transmembrane transporter activity
References, PMID: 15276077, 31471319
Follows, from another pathway: ZIP7 mediates zinc efflux from the endoplasmic reticulum

Step 2. ZnT5 transports zinc into secretory granules in pancreatic beta cells
Inputs: Zn2+ [cytosol]
Outputs: Zn2+ [secretory granule lumen]
Catalyst: cis4 [secretory granule membrane], zinc ion transmembrane transporter activity
References, PMID: 11904301
Follows, from another pathway: ZIP7 mediates zinc efflux from the endoplasmic reticulum

Step 3. ZnT5 transports zinc into the golgi apparatus
Inputs: Zn2+ [cytosol]
Outputs: Zn2+ [Golgi lumen]
Catalyst: SLC30A5 dimer [Golgi membrane], zinc ion transmembrane transporter activity
Where:
  SLC30A5 dimer = complex of 2 cis4
References, PMID: 21713314, 33485965, 11904301
Follows, from another pathway: ZIP7 mediates zinc efflux from the endoplasmic reticulum

Genes (2): cis4, zhf1

Pathway: Zinc efflux and compartmentalization by the SLC30 family
Reactome R-SPO-435368; GO: zinc ion transmembrane transport (GO:0071577)

Parent pathway: Zinc transporters

References, PMID: 12748859